One subsystem of Gut microbiome atlas model msp_0298, a genome-scale metabolic model of unclassified Christensenellaceae-Catabacteriaceae (metagenomic species pangenome msp_0298): 17 reactions.
The model file names no subsystems; reactions are grouped by the subsystem or pathway that their identifiers have in BiGG, VMH, KEGG or MetaCyc, so a group may be only a fragment of its pathway.

- CoA + L-2-Amino-acetoacetate -> Acetyl-CoA + Glycine in the cytosol. Succinyl-CoA:glycine C-succinyl-transferase(decarboxylating) (EC 2.3.1.29, 2.3.1.37), no gene assigned.
- 2-Oxoglutarate + Glycine <-> L-Glutamate + Glyoxalate in the cytosol. Glycine:2-oxoglutarate aminotransferase (EC 2.6.1.4), no gene assigned.
- L-Glutamate + L-Aspartate4-semialdehyde <-> 2-Oxoglutarate + L-2,4-Diaminobutyrate in the cytosol. L-2,4-diaminobutyrate:2-oxoglutarate 4-aminotransferase (EC 2.6.1.76), no gene assigned.
- H+ + L-2,4-Diaminobutyrate -> CO2 + 1,3-Propanediamine in the cytosol. L-2,4-diaminobutanoate carboxy-lyase (EC 4.1.1.86), no gene assigned.
- Glycine + Acetaldehyde -> L-Threonine in the cytosol. L-Threonine acetaldehyde-lyase (EC 4.1.2.5), no gene assigned.
- H2O + Glycine + 5-10-Methylenetetrahydrofolate <-> L-Serine + Tetrahydrofolate in the cytosol. 5,10-Methylenetetrahydrofolate:glycine hydroxymethyltransferase (EC 2.1.2.1), no gene assigned.
- L-Serine -> NH3 + Pyruvate in the cytosol. L-serine ammonia-lyase (EC 4.2.1.13, 4.3.1.15, 4.3.1.17, 4.3.1.19), no gene assigned.
- L-Serine + CDP-diacylglycerol -> CMP + H+ + ps_BS in the cytosol. CDPdiacylglycerol:L-serine 3-O-phosphatidyltransferase (EC 2.7.8.8), no gene assigned.
- ATP + L-Aspartate + H+ <-> ADP + 4-Phospho-L-aspartate in the cytosol. ATP:L-aspartate 4-phosphotransferase (EC 2.7.2.4), no gene assigned.
- NADP + Phosphate + L-Aspartate4-semialdehyde <-> NADPH + 4-Phospho-L-aspartate in the cytosol. L-Aspartate-4-semialdehyde:NADP+ oxidoreductase (phosphorylating) (EC 1.2.1.11), no gene assigned.
- H2O + O2 + Sarcosine -> H2O2 + Glycine + Formaldehyde in the cytosol. Sarcosine:oxygen oxidoreductase (demethylating) (EC 1.5.3.1), no gene assigned.
- H2O + Cystathionine <-> NH3 + L-Cysteine + 2-Oxobutyrate in the cytosol. L-Cystathionine Lysteine-lyase (deaminating) (EC 4.4.1.1), no gene assigned.
- NADH + H+ + Hydroxypyruvate -> NAD + Glycerate in the cytosol. D-Glycerate:NADP+ 2-oxidoreductase (EC 1.1.1.26, 1.1.1.29, 1.1.1.81), no gene assigned.
- NADPH + H+ + Hydroxypyruvate -> NADP + Glycerate in the cytosol. D-Glycerate:NADP+ 2-oxidoreductase (EC 1.1.1.79, 1.1.1.81), no gene assigned.
- H2O + O-Phospho-L-homoserine -> Phosphate + H+ + L-Threonine in the cytosol. O-Phospho-L-homoserine phospho-lyase (adding water) (EC 4.2.3.1, 4.2.99.2), no gene assigned.
- NADH + H+ + 3-Phosphonooxypyruvate -> NAD + 3-Phosphoglycerate in the cytosol. 3-Phospho-D-glycerate:NAD+ 2-oxidoreductase (EC 1.1.1.95), no gene assigned.
- L-Allothreonine -> Glycine + Acetaldehyde in the cytosol. L-Allothreonine acetaldehyde-lyase (EC 4.1.2.5), no gene assigned.

Subsystem: Glycine, serine and threonine metabolism